Nucleotide Metabolism in Streptococcus iniae YSFST01 82
Subsystem of EMBL GEMs Streptococcus iniae YSFST01 82, a genome-scale metabolic model of Streptococcus iniae YSFST01 82. It holds 4 reactions and 4 genes.
The model file names no subsystems; reactions are grouped by the subsystem or pathway that their identifiers have in BiGG, VMH, KEGG or MetaCyc, so a group may be only a fragment of its pathway.

1. Adenylate kinase (Inorganic triphosphate) (ADK2), EC 2.7.4.3
   AMP + Inorganic triphosphate <=> ADP + Diphosphate  (cytosol)
   Genes: SI82_RS00500 [WP_003098663_1]

2. CMP deaminase (CMPDAi), EC 3.5.4.12
   CMP + H+ + H2O => Ammonium + UMP  (cytosol)
   Genes: SI82_RS08600 [WP_003102059_1]

3. CTP synthase  NH3 (CTPS1), EC 6.3.4.2
   ATP + Ammonium + UTP => ADP + CTP + 2 H+ + Phosphate  (cytosol)
   Genes: SI82_RS02215 [WP_003100826_1]

4. 5-Methylcytosine aminohydrolase (MCSNAH), EC 3.5.4.1
   H+ + H2O + 5-Methylcytosine <=> Ammonium + Thymine  (cytosol)
   Genes: tadA [WP_003100261_1]